Cps1
Organism: Mus musculus (translated from human by orthology)
Evidence: text mining, prediction, high-throughput screens or automatic expansion of pathway diagrams; not curated as such by hand
Identifier: Q8C196
Protein name: Carbamoyl-phosphate synthase [ammonia], mitochondrial

Text-mined or predicted regulation:
1. Atf2 (Cyclic AMP-dependent transcription factor ATF-2) induces transcription of Cps1 [ExTRI; PMID 16824661]
2. Hnf4a (Hepatocyte nuclear factor 4-alpha) represses transcription of Cps1 [GEREDB, PAZAR, DoRothEA confidence D; PMID 9058209]
3. Transcription factors without a cited paper, each regulates transcription of Cps1: Atf3, Glyr1, Gtf2b, Hhex, Maff, Mafk, Nme2, Onecut1, Pou4f2, Sox2 [ReMap, DoRothEA confidence D]; Ctcf, Egr1, Foxa1, Gata2, Gata3, Prdm14, Spi1, Stat1, Tfap2c [PAZAR, DoRothEA confidence D]; Ep300 [ENCODE-proximal]